Organism: Olea europaea
Source: MapMan bin assignment (PLAZA 5.0)

Genes assigned to this bin (1):
- Oeu022035.1

MapMan bin: RNA biosynthesis > RNA polymerase II-dependent transcription > transcription co-activation > MEDIATOR complex > middle module > component MED10
Identifier: 15.3.4.4.2.4
Parent bin: RNA biosynthesis > RNA polymerase II-dependent transcription > transcription co-activation > MEDIATOR complex > middle module
